Fatty acid biosynthesis in Thiosulfatimonas sediminis

Class: Lipid metabolism. Proteins placed by automatic annotation (unreviewed entries).

Member: enoyl-[acyl-carrier-protein] reductase (NADH) (EC 1.3.1.9). Genes: fabI (THMIRHAS_13750, A0A6F8PV31)
  a 2,3-saturated acyl-[ACP] + NAD(+) = a (2E)-enoyl-[ACP] + NADH + H(+) [RHEA:10240]
Member: beta-ketoacyl-[acyl-carrier-protein] synthase III (EC 2.3.1.180). Genes: fabH (THMIRHAS_16400, A0A6F8PW53)
  malonyl-[ACP] + acetyl-CoA + H(+) = 3-oxobutanoyl-[ACP] + CO2 + CoA [RHEA:12080]
Member: 3-hydroxyacyl-[acyl-carrier-protein] dehydratase (EC 4.2.1.59); trans-2-decenoyl-[acyl-carrier-protein] isomerase (EC 5.3.3.14). Genes: fabA (THMIRHAS_23220, A0A6F8PXV1)
  a (3R)-hydroxyacyl-[ACP] = a (2E)-enoyl-[ACP] + H2O [RHEA:13097]
  (3R)-hydroxydecanoyl-[ACP] = (2E)-decenoyl-[ACP] + H2O [RHEA:41860]
  (2E)-decenoyl-[ACP] = (3Z)-decenoyl-[ACP] [RHEA:23568]
Member: 3-oxoacyl-[acyl-carrier-protein] reductase (EC 1.1.1.100). Genes: THMIRHAS_16380 (A0A6F8PVW7)
  a (3R)-hydroxyacyl-[ACP] + NADP(+) = a 3-oxoacyl-[ACP] + NADPH + H(+) [RHEA:17397]
Member: beta-ketoacyl-[acyl-carrier-protein] synthase I (EC 2.3.1.41). Genes: fabB (THMIRHAS_23210, A0A6F8PY77)
  a fatty acyl-[ACP] + malonyl-[ACP] + H(+) = a 3-oxoacyl-[ACP] + holo-[ACP] + CO2 [RHEA:22836]
  (3Z)-decenoyl-[ACP] + malonyl-[ACP] + H(+) = 3-oxo-(5Z)-dodecenoyl-[ACP] + holo-[ACP] + CO2 [RHEA:54940]
Member: beta-ketoacyl-[acyl-carrier-protein] synthase I (EC 2.3.1.41); beta-ketoacyl-[acyl-carrier-protein] synthase II (EC 2.3.1.179). Genes: fabF (THMIRHAS_16360, A0A6F8PVU4)
  a fatty acyl-[ACP] + malonyl-[ACP] + H(+) = a 3-oxoacyl-[ACP] + holo-[ACP] + CO2 [RHEA:22836]
  (9Z)-hexadecenoyl-[ACP] + malonyl-[ACP] + H(+) = 3-oxo-(11Z)-octadecenoyl-[ACP] + holo-[ACP] + CO2 [RHEA:55040]
Other members. Genes: acpP (THMIRHAS_16370, A0A6F8PW85), accB (THMIRHAS_20420, A0A6F8PX22)
